Organism: Bacteroides xylanisolvens XB1A
Category: Metabolite Pathway / Metabolic
Propagated by homology from SMP0001037

Summary
Fatty acid oxidation is also known as beta-oxidation. Fatty acids are an important energy source because they are anhydrous and can be reduced. Fatty acids are good sources of energy as they yield more energy than carbohydrates. The fatty acid oxidation pathway degrades fatty acids into acetyl-CoA under anaerobic and aerobic conditions. Enzymes of this pathway can process short and long chain fatty acids. The first step in the pathway is the conversion of acyl-CoA to enoyl-CoA. The pathway continues in a cycle, each turn removing two carbon atoms from the input acyl-CoA to produce acetyl-CoA. Each turn also produces NADH.

Reactions among these elements
1. Tetradecanoyl-CoA  + Hydrogen Ion + an oxidized electron-transfer flavoprotein  => Reduced electron-transfer flavoprotein + (2E)-Tetradecenoyl-CoA

Proteins
3-oxoacyl-[acyl-carrier-protein] synthase 2

Genes in the diagram
menB, BXY_19310, BXY_26570, BXY_20720

Compounds and other labels in the diagram
(2E)-Tetradecenoyl-CoA; 3-Hydroxytetradecanoyl-CoA; 3-Oxotetradecanoyl-CoA; Acetyl-CoA; Acyl-CoA; Adenosine monophosphate; Adenosine triphosphate; an oxidized electron-transfer flavoprotein ; Coenzyme A; Fatty acid; Hydrogen Ion; Lauroyl-CoA; Myristic acid; NAD; NADH; Reduced electron-transfer flavoprotein; Tetradecanoyl-CoA ; Water

Pathway: Fatty Acid Oxidation (Myristate) (SMP0373789, PW379696)